Organism: Loigolactobacillus rennini DSM 20253. Proteins placed by automatic annotation (unreviewed entries).

Sub-pathway: nicotinate D-ribonucleotide from nicotinate
Step 1 of 1: nicotinate phosphoribosyltransferase (EC 6.3.4.21). Genes: FC24_GL001547 (A0A0R2D9M7)
  5-phospho-alpha-D-ribose 1-diphosphate + nicotinate + ATP + H2O = nicotinate beta-D-ribonucleotide + ADP + phosphate + diphosphate [RHEA:36163]

Sub-pathway: deamido-NAD(+) from nicotinate D-ribonucleotide
Step 1 of 1: nicotinate-nucleotide adenylyltransferase (EC 2.7.7.18). Genes: nadD (FC24_GL000675, A0A0R2CNB7)
  nicotinate beta-D-ribonucleotide + ATP + H(+) = deamido-NAD(+) + diphosphate [RHEA:22860]

Sub-pathway: NAD(+) from deamido-NAD(+) (ammonia route)
Step 1 of 1: NAD(+) synthase (EC 6.3.1.5). Genes: nadE (FC24_GL001546, A0A0R2D028)
  deamido-NAD(+) + NH4(+) + ATP = AMP + diphosphate + NAD(+) + H(+) [RHEA:21188]

Pathway: NAD(+) biosynthesis (cofactor biosynthesis) in Loigolactobacillus rennini DSM 20253.
